Lipid IV(A) biosynthesis in Porphyromonas catoniae ATCC 51270

Class: Glycolipid biosynthesis. Proteins placed by automatic annotation (unreviewed entries).

Sub-pathway: lipid IV(A) from (3R)-3-hydroxytetradecanoyl-[acyl-carrier-protein] and UDP-N-acetyl-alpha-D-glucosamine
Step 2 of 6: UDP-3-O-acyl-N-acetylglucosamine deacetylase (EC 3.5.1.108); 3-hydroxyacyl-[acyl-carrier-protein] dehydratase (EC 4.2.1.59). Genes: fabZ (HMPREF0636_0842, Z4WR99)
  a UDP-3-O-[(3R)-3-hydroxyacyl]-N-acetyl-alpha-D-glucosamine + H2O = a UDP-3-O-[(3R)-3-hydroxyacyl]-alpha-D-glucosamine + acetate [RHEA:67816]
  a (3R)-hydroxyacyl-[ACP] = a (2E)-enoyl-[ACP] + H2O [RHEA:13097]
Step 6 of 6: tetraacyldisaccharide 4'-kinase (EC 2.7.1.130). Genes: lpxK (HMPREF0636_0867, Z4WR81)
  a lipid A disaccharide + ATP = a lipid IVA + ADP + H(+) [RHEA:67840]
